Lipoic acid metabolism - Paraoerskovia sediminicola
KEGG pathway psek00785
Organism: Paraoerskovia sediminicola (Prokaryotes > Bacteria > Actinomycetota > Paraoerskovia)
Genes are placed on KEGG's reference pathway by orthology. The organism may not use every step.
Class: Metabolism > Metabolism of cofactors and vitamins

Lipoic acid biosynthesis, plants and bacteria, octanoyl-ACP => dihydrolipoyl-E2/H (module M00881, complete in this genome)
1) Octanoyl-[acp] => [Lipoyl-carrier protein E2]-N6-octanoyl-L-lysine. Octanoyl-[acp] + Lipoyl-carrier protein E2 <=> [Lipoyl-carrier protein E2]-N6-octanoyl-L-lysine + Acyl-carrier protein (R12427, EC 2.3.1.181). Catalysed by lipoyl(octanoyl) transferase: lipB (GCM125_25880).
2) [Lipoyl-carrier protein E2]-N6-octanoyl-L-lysine => Enzyme N6-(dihydrolipoyl)lysine. [Lipoyl-carrier protein E2]-N6-octanoyl-L-lysine + [Fe-S] cluster scaffold protein carrying a [4Fe-4S]2+ cluster + 2 S-Adenosyl-L-methionine + 2 Reduced [2Fe-2S] ferredoxin + 8 H+ <=> Enzyme N6-(dihydrolipoyl)lysine + [Fe-S] cluster scaffold protein + 2 Hydrogen sulfide + 4 Fe2+ + 2 L-Methionine + 2 5'-Deoxyadenosine + 2 Oxidized [2Fe-2S] ferredoxin (R12423, EC 2.8.1.8). Catalysed by lipoyl synthase: lipA (GCM125_25860).
3) From the substrate of step 1: Octanoyl-[acp] => [Glycine cleavage system H]-N6-octanoyl-L-lysine. Octanoyl-[acp] + Glycine cleavage system H <=> [Glycine cleavage system H]-N6-octanoyl-L-lysine + Acyl-carrier protein (R12428, EC 2.3.1.181). Catalysed by lipoyl(octanoyl) transferase: lipB.
4) [Glycine cleavage system H]-N6-octanoyl-L-lysine => Dihydrolipoylprotein. [Glycine cleavage system H]-N6-octanoyl-L-lysine + [Fe-S] cluster scaffold protein carrying a [4Fe-4S]2+ cluster + 2 S-Adenosyl-L-methionine + 2 Reduced [2Fe-2S] ferredoxin + 8 H+ <=> Dihydrolipoylprotein + [Fe-S] cluster scaffold protein + 2 Hydrogen sulfide + 4 Fe2+ + 2 L-Methionine + 2 5'-Deoxyadenosine + 2 Oxidized [2Fe-2S] ferredoxin (R12424, EC 2.8.1.8). Catalysed by lipoyl synthase: lipA.

Glycine cleavage system (module M00621, complete in this genome)
1) Glycine + Lipoylprotein <=> [Protein]-S8-aminomethyldihydrolipoyllysine + CO2 (R03425, EC 1.4.4.2). Catalysed by glycine cleavage system P protein (glycine dehydrogenase): gcvP (GCM125_14600).
2) [Protein]-S8-aminomethyldihydrolipoyllysine + Tetrahydrofolate <=> Dihydrolipoylprotein + 5,10-Methylenetetrahydrofolate + Ammonia (R04125, EC 2.1.2.10). Catalysed by glycine cleavage system T protein (aminomethyltransferase): gcvT (GCM125_14610).
3) Dihydrolipoylprotein <=> Lipoylprotein. Dihydrolipoylprotein + NAD+ <=> Lipoylprotein + NADH + H+ (R03815, EC 1.8.1.4). Catalysed by dihydrolipoyl dehydrogenase: GCM125_24410, pdhD (GCM125_25960).
4) From the substrate of step 2: Glycine + Tetrahydrofolate => Ammonia + 5,10-Methylenetetrahydrofolate. Glycine + Tetrahydrofolate + NAD+ <=> 5,10-Methylenetetrahydrofolate + Ammonia + CO2 + NADH + H+ (R01221, EC 1.4.1.27). Catalysed by glycine cleavage system P protein (glycine dehydrogenase): gcvP; dihydrolipoyl dehydrogenase: GCM125_24410, pdhD; glycine cleavage system T protein (aminomethyltransferase): gcvT; glycine cleavage system H protein: gcvH (GCM125_14620).

Further reactions
  Pyruvate + Thiamin diphosphate => 2-(alpha-Hydroxyethyl)thiamine diphosphate. Pyruvate + Thiamin diphosphate <=> 2-(alpha-Hydroxyethyl)thiamine diphosphate + CO2 (R00014, EC 1.2.4.1). Catalysed by pyruvate dehydrogenase E1 component: GCM125_25600.
  2-(alpha-Hydroxyethyl)thiamine diphosphate + Enzyme N6-(lipoyl)lysine <=> [Dihydrolipoyllysine-residue acetyltransferase] S-acetyldihydrolipoyllysine + Thiamin diphosphate (R03270, EC 1.2.4.1). Catalysed by pyruvate dehydrogenase E1 component: GCM125_25600.
  Enzyme N6-(dihydrolipoyl)lysine <=> Enzyme N6-(lipoyl)lysine. Enzyme N6-(dihydrolipoyl)lysine + NAD+ <=> Enzyme N6-(lipoyl)lysine + NADH + H+ (R07618, EC 1.8.1.4). Catalysed by dihydrolipoyl dehydrogenase: GCM125_24410, pdhD.
  Links Enzyme N6-(dihydrolipoyl)lysine + 2-Methylpropanoyl-CoA and [Dihydrolipoyllysine-residue (2-methylpropanoyl)transferase] S-(2-methylpropanoyl)dihydrolipoyllysine. 2-Methylpropanoyl-CoA + Enzyme N6-(dihydrolipoyl)lysine <=> CoA + [Dihydrolipoyllysine-residue (2-methylpropanoyl)transferase] S-(2-methylpropanoyl)dihydrolipoyllysine (R02662, EC 2.3.1.168). Catalysed by 2-oxoisovalerate dehydrogenase E2 component (dihydrolipoyl transacylase): GCM125_09570.
  Links Enzyme N6-(dihydrolipoyl)lysine + (S)-2-Methylbutanoyl-CoA and [Dihydrolipoyllysine-residue (2-methylpropanoyl)transferase] S-(2-methylbutanoyl)dihydrolipoyllysine. (S)-2-Methylbutanoyl-CoA + Enzyme N6-(dihydrolipoyl)lysine <=> CoA + [Dihydrolipoyllysine-residue (2-methylpropanoyl)transferase] S-(2-methylbutanoyl)dihydrolipoyllysine (R03174, EC 2.3.1.168). Catalysed by 2-oxoisovalerate dehydrogenase E2 component (dihydrolipoyl transacylase): GCM125_09570.
  Links Enzyme N6-(dihydrolipoyl)lysine + 3-Methylbutanoyl-CoA and [Dihydrolipoyllysine-residue (2-methylpropanoyl)transferase] S-(3-methylbutanoyl)dihydrolipoyllysine. 3-Methylbutanoyl-CoA + Enzyme N6-(dihydrolipoyl)lysine <=> CoA + [Dihydrolipoyllysine-residue (2-methylpropanoyl)transferase] S-(3-methylbutanoyl)dihydrolipoyllysine (R04097, EC 2.3.1.168). Catalysed by 2-oxoisovalerate dehydrogenase E2 component (dihydrolipoyl transacylase): GCM125_09570.
  2-Oxoglutarate + Thiamin diphosphate => 3-Carboxy-1-hydroxypropyl-ThPP. 2-Oxoglutarate + Thiamin diphosphate <=> 3-Carboxy-1-hydroxypropyl-ThPP + CO2 (R00621, EC 1.2.4.2). Catalysed by multifunctional 2-oxoglutarate metabolism enzyme: GCM125_22350.
  3-Carboxy-1-hydroxypropyl-ThPP + Enzyme N6-(lipoyl)lysine <=> [Dihydrolipoyllysine-residue succinyltransferase] S-succinyldihydrolipoyllysine + Thiamin diphosphate (R03316, EC 1.2.4.2). Catalysed by multifunctional 2-oxoglutarate metabolism enzyme: GCM125_22350.
  Links Thiamin diphosphate + 3-Methyl-2-oxobutanoic acid and 2-Methyl-1-hydroxypropyl-ThPP. 3-Methyl-2-oxobutanoic acid + Thiamin diphosphate <=> 2-Methyl-1-hydroxypropyl-ThPP + CO2 (R07599, EC 1.2.4.4). Catalysed by 2-oxoisovalerate dehydrogenase E1 component subunit alpha: GCM125_04290, pdhA (GCM125_09590); 2-oxoisovalerate dehydrogenase E1 component subunit beta: GCM125_04280, GCM125_09580.
  Links 2-Methyl-1-hydroxypropyl-ThPP + Enzyme N6-(lipoyl)lysine and Thiamin diphosphate + [Dihydrolipoyllysine-residue (2-methylpropanoyl)transferase] S-(2-methylpropanoyl)dihydrolipoyllysine. 2-Methyl-1-hydroxypropyl-ThPP + Enzyme N6-(lipoyl)lysine <=> [Dihydrolipoyllysine-residue (2-methylpropanoyl)transferase] S-(2-methylpropanoyl)dihydrolipoyllysine + Thiamin diphosphate (R07600, EC 1.2.4.4). Catalysed by 2-oxoisovalerate dehydrogenase E1 component subunit alpha: GCM125_04290, pdhA; 2-oxoisovalerate dehydrogenase E1 component subunit beta: GCM125_04280, GCM125_09580.
  Links Thiamin diphosphate + 4-Methyl-2-oxopentanoate and 3-Methyl-1-hydroxybutyl-ThPP. 4-Methyl-2-oxopentanoate + Thiamin diphosphate <=> 3-Methyl-1-hydroxybutyl-ThPP + CO2 (R07601, EC 1.2.4.4). Catalysed by 2-oxoisovalerate dehydrogenase E1 component subunit alpha: GCM125_04290, pdhA; 2-oxoisovalerate dehydrogenase E1 component subunit beta: GCM125_04280, GCM125_09580.
  Links 3-Methyl-1-hydroxybutyl-ThPP + Enzyme N6-(lipoyl)lysine and Thiamin diphosphate + [Dihydrolipoyllysine-residue (2-methylpropanoyl)transferase] S-(3-methylbutanoyl)dihydrolipoyllysine. 3-Methyl-1-hydroxybutyl-ThPP + Enzyme N6-(lipoyl)lysine <=> [Dihydrolipoyllysine-residue (2-methylpropanoyl)transferase] S-(3-methylbutanoyl)dihydrolipoyllysine + Thiamin diphosphate (R07602, EC 1.2.4.4). Catalysed by 2-oxoisovalerate dehydrogenase E1 component subunit alpha: GCM125_04290, pdhA; 2-oxoisovalerate dehydrogenase E1 component subunit beta: GCM125_04280, GCM125_09580.
  Links Thiamin diphosphate + (S)-3-Methyl-2-oxopentanoic acid and 2-Methyl-1-hydroxybutyl-ThPP. (S)-3-Methyl-2-oxopentanoic acid + Thiamin diphosphate <=> 2-Methyl-1-hydroxybutyl-ThPP + CO2 (R07603, EC 1.2.4.4). Catalysed by 2-oxoisovalerate dehydrogenase E1 component subunit alpha: GCM125_04290, pdhA; 2-oxoisovalerate dehydrogenase E1 component subunit beta: GCM125_04280, GCM125_09580.
  Links 2-Methyl-1-hydroxybutyl-ThPP + Enzyme N6-(lipoyl)lysine and Thiamin diphosphate + [Dihydrolipoyllysine-residue (2-methylpropanoyl)transferase] S-(2-methylbutanoyl)dihydrolipoyllysine. 2-Methyl-1-hydroxybutyl-ThPP + Enzyme N6-(lipoyl)lysine <=> [Dihydrolipoyllysine-residue (2-methylpropanoyl)transferase] S-(2-methylbutanoyl)dihydrolipoyllysine + Thiamin diphosphate (R07604, EC 1.2.4.4). Catalysed by 2-oxoisovalerate dehydrogenase E1 component subunit alpha: GCM125_04290, pdhA; 2-oxoisovalerate dehydrogenase E1 component subunit beta: GCM125_04280, GCM125_09580.
  [Dihydrolipoyllysine-residue succinyltransferase] S-succinyldihydrolipoyllysine => Succinyl-CoA + Enzyme N6-(dihydrolipoyl)lysine. Succinyl-CoA + Enzyme N6-(dihydrolipoyl)lysine <=> CoA + [Dihydrolipoyllysine-residue succinyltransferase] S-succinyldihydrolipoyllysine (R02570, EC 2.3.1.61). Catalysed by multifunctional 2-oxoglutarate metabolism enzyme: GCM125_22350.
  (R)-Lipoate => Lipoyl-AMP. ATP + (R)-Lipoate <=> Diphosphate + Lipoyl-AMP (R07770, EC 6.3.1.20). Catalysed by lipoate---protein ligase: GCM125_23470.
  Octanoic acid => [Lipoyl-carrier protein E2]-N6-octanoyl-L-lysine. ATP + Octanoic acid + Lipoyl-carrier protein E2 <=> [Lipoyl-carrier protein E2]-N6-octanoyl-L-lysine + AMP + Diphosphate (R12429, EC 6.3.1.20). Catalysed by lipoate---protein ligase: GCM125_23470.
  (R)-Lipoate => Lipoylprotein. ATP + (R)-Lipoate + Glycine cleavage system H <=> Lipoylprotein + AMP + Diphosphate (R12433, EC 6.3.1.20). Catalysed by lipoate---protein ligase: GCM125_23470.
  Dihydrolipoate => Dihydrolipoyl-AMP. ATP + Dihydrolipoate <=> Dihydrolipoyl-AMP + Diphosphate (R12434). Catalysed by lipoate---protein ligase: GCM125_23470.
  (R)-Lipoate => Enzyme N6-(lipoyl)lysine. ATP + (R)-Lipoate + Lipoyl-carrier protein E2 <=> Enzyme N6-(lipoyl)lysine + AMP + Diphosphate (R12449, EC 6.3.1.20). Catalysed by lipoate---protein ligase: GCM125_23470.

Modules complete in this genome
  Glycine cleavage system (M00621)
  Lipoic acid biosynthesis, plants and bacteria, octanoyl-ACP => dihydrolipoyl-E2/H (M00881)
